Erythritol degradation in Dichotomicrobium thermohalophilum

Class: Carbohydrate metabolism. Proteins placed by automatic annotation (unreviewed entries).

Member: L-erythrulose-1-phosphate isomerase (EC 5.3.1.33). Genes: tpiA (BXY53_1557, A0A397QDX7)
  L-erythrulose 1-phosphate = D-erythrulose 4-phosphate [RHEA:49588]
